Purine nucleoside salvage in Methanocaldococcus villosus KIN24-T80

Class: Purine metabolism. Proteins placed by automatic annotation (unreviewed entries).

Member: S-methyl-5'-thioinosine phosphorylase (EC 2.4.2.44). Genes: J422_05613 (N6VPM1)
  S-methyl-5'-thioinosine + phosphate = 5-(methylsulfanyl)-alpha-D-ribose 1-phosphate + hypoxanthine [RHEA:30643]
